Organism: Thomasclavelia ramosa FDAARGOS 1105, genome GCF_016728785.1 (Erysipelotrichia); 7 of 11 orthologous groups of one pathway present.

- Cdd, Cytidine deaminase (COG0295; EC 3.5.4.5): I6I62_RS02170 (WP_003536389.1, 138 aa)
- Upp, Uracil phosphoribosyltransferase (COG0035; EC 2.4.2.9): I6I62_RS12955 (WP_003535302.1, 207 aa)
- Udk, Uridine kinase (COG0572; EC 2.7.1.48): I6I62_RS00830 (WP_226814563.1, 334 aa), I6I62_RS06300 (WP_003538113.1, 206 aa)
- DeoA, Thymidine phosphorylase (COG0213; EC 2.4.2.4): I6I62_RS02300 (WP_201900216.1, 433 aa)
- NrdB, Ribonucleotide reductase beta subunit (COG0208; EC 1.17.4.1): I6I62_RS07395 (WP_003537856.1, 346 aa)
- NrdA, Ribonucleotide reductase alpha subunit (COG0209; EC 1.17.4.1): I6I62_RS07400 (WP_201900456.1, 835 aa)
- Tdk, Thymidine kinase (COG1435; EC 2.7.1.21): I6I62_RS12025 (WP_003535004.1, 196 aa)
Not found in this genome: SsnA (COG0402), PyrR (COG2065), Udp (COG2820), URH1 (COG1957)

Pathway or system: Pyrimidine salvage.
